Glycolysis / Gluconeogenesis - Kosakonia cowanii
KEGG pathway kco00010
Organism: Kosakonia cowanii (Prokaryotes > Bacteria > Enterobacteria > Kosakonia)
Genes are placed on KEGG's reference pathway by orthology. The organism may not use every step.
Class: Metabolism > Carbohydrate metabolism

Glycolysis is the process of converting glucose into pyruvate and generating small amounts of ATP (energy) and NADH (reducing power). It is a central pathway that produces important precursor metabolites: six-carbon compounds of glucose-6P and fructose-6P and three-carbon compounds of glycerone-P, glyceraldehyde-3P, glycerate-3P, phosphoenolpyruvate, and pyruvate. Acetyl-CoA, another important precursor metabolite, is produced by oxidative decarboxylation of pyruvate. When the enzyme genes of this pathway are examined in completely sequenced genomes, the reaction steps of three-carbon compounds from glycerone-P to pyruvate form a conserved core module, which is found in almost all organisms and which sometimes contains operon structures in bacterial genomes. Gluconeogenesis is a synthesis pathway of glucose from noncarbohydrate precursors. It is essentially a reversal of glycolysis with minor variations of alternative paths.

Glycolysis (Embden-Meyerhof pathway), glucose => pyruvate (module M00001, complete in this genome)
1) alpha-D-Glucose => alpha-D-Glucose 6-phosphate. ATP + alpha-D-Glucose <=> ADP + alpha-D-Glucose 6-phosphate (R01786, EC 2.7.1.2). Catalysed by glucokinase: BWI95_21685.
2) alpha-D-Glucose 6-phosphate <=> D-Fructose 6-phosphate (R13199, EC 5.3.1.9). Catalysed by glucose-6-phosphate isomerase: BWI95_04140.
3) D-Fructose 6-phosphate => D-Fructose 1,6-bisphosphate. ATP + D-Fructose 6-phosphate <=> ADP + D-Fructose 1,6-bisphosphate (R00756, EC 2.7.1.11). Catalysed by 6-phosphofructokinase 1: BWI95_01055; 6-phosphofructokinase 2: BWI95_15135.
4) D-Fructose 1,6-bisphosphate <=> Glycerone phosphate + D-Glyceraldehyde 3-phosphate (R01068, EC 4.1.2.13). Catalysed by fructose-bisphosphate aldolase, class II: BWI95_03755, BWI95_06215; fructose-bisphosphate aldolase, class I: BWI95_20310.
5) Glycerone phosphate <=> D-Glyceraldehyde 3-phosphate. D-Glyceraldehyde 3-phosphate <=> Glycerone phosphate (R01015, EC 5.3.1.1). Catalysed by triosephosphate isomerase (TIM): BWI95_01035.
6) D-Glyceraldehyde 3-phosphate <=> 3-Phospho-D-glyceroyl phosphate. D-Glyceraldehyde 3-phosphate + Orthophosphate + NAD+ <=> 3-Phospho-D-glyceroyl phosphate + NADH + H+ (R01061, EC 1.2.1.12). Catalysed by glyceraldehyde 3-phosphate dehydrogenase (phosphorylating): BWI95_14970, BWI95_18150.
7) 3-Phospho-D-glyceroyl phosphate <=> 3-Phospho-D-glycerate. ATP + 3-Phospho-D-glycerate <=> ADP + 3-Phospho-D-glyceroyl phosphate (R01512, EC 2.7.2.3). Catalysed by phosphoglycerate kinase: BWI95_06220.
8) 3-Phospho-D-glycerate <=> 2-Phospho-D-glycerate. 2-Phospho-D-glycerate <=> 3-Phospho-D-glycerate (R01518, EC 5.4.2.11, 5.4.2.12). Catalysed by 2,3-bisphosphoglycerate-dependent phosphoglycerate mutase: gpmA (BWI95_12530); 2,3-bisphosphoglycerate-independent phosphoglycerate mutase: BWI95_08505; 2,3-bisphosphoglycerate-dependent phosphoglycerate mutase: BWI95_02245.
9) 2-Phospho-D-glycerate <=> Phosphoenolpyruvate. 2-Phospho-D-glycerate <=> Phosphoenolpyruvate + H2O (R00658, EC 4.2.1.11). Catalysed by enolase 1/2/3: BWI95_10205.
10) Phosphoenolpyruvate => Pyruvate. ATP + Pyruvate <=> ADP + Phosphoenolpyruvate (R00200, EC 2.7.1.40). Catalysed by pyruvate kinase: BWI95_15340, BWI95_19075.

Gluconeogenesis, oxaloacetate => fructose-6P (module M00003, complete in this genome)
1) Oxaloacetate => Phosphoenolpyruvate. ATP + Oxaloacetate <=> ADP + Phosphoenolpyruvate + CO2 (R00341, EC 4.1.1.49). Catalysed by phosphoenolpyruvate carboxykinase (ATP): BWI95_09490.
2) Phosphoenolpyruvate <=> 2-Phospho-D-glycerate. Reaction R00658 (BWI95_10205), as in step 9 of module M00001.
3) 2-Phospho-D-glycerate <=> 3-Phospho-D-glycerate. Reaction R01518 (gpmA, BWI95_08505, BWI95_02245), as in step 8 of module M00001.
4) 3-Phospho-D-glycerate <=> 3-Phospho-D-glyceroyl phosphate. Reaction R01512 (BWI95_06220), as in step 7 of module M00001.
5) 3-Phospho-D-glyceroyl phosphate <=> D-Glyceraldehyde 3-phosphate. Reaction R01061 (BWI95_14970, BWI95_18150), as in step 6 of module M00001.
6) D-Glyceraldehyde 3-phosphate <=> Glycerone phosphate. Reaction R01015 (BWI95_01035), as in step 5 of module M00001.
7) Glycerone phosphate + D-Glyceraldehyde 3-phosphate <=> D-Fructose 1,6-bisphosphate. Reaction R01068 (BWI95_03755, BWI95_06215, BWI95_20310), as in step 4 of module M00001.
8) D-Fructose 1,6-bisphosphate => D-Fructose 6-phosphate. D-Fructose 1,6-bisphosphate + H2O <=> D-Fructose 6-phosphate + Orthophosphate (R00762, EC 3.1.3.11). Catalysed by fructose-1,6-bisphosphatase II: BWI95_01015; fructose-1,6-bisphosphatase I: BWI95_03100.

Pyruvate oxidation, pyruvate => acetyl-CoA (module M00307, complete in this genome)
1) Pyruvate + Thiamin diphosphate => 2-(alpha-Hydroxyethyl)thiamine diphosphate. Pyruvate + Thiamin diphosphate <=> 2-(alpha-Hydroxyethyl)thiamine diphosphate + CO2 (R00014, EC 1.2.4.1). Catalysed by pyruvate dehydrogenase E1 component: BWI95_01730.
2) 2-(alpha-Hydroxyethyl)thiamine diphosphate + Enzyme N6-(lipoyl)lysine <=> [Dihydrolipoyllysine-residue acetyltransferase] S-acetyldihydrolipoyllysine + Thiamin diphosphate (R03270, EC 1.2.4.1). Catalysed by pyruvate dehydrogenase E1 component: BWI95_01730.
3) [Dihydrolipoyllysine-residue acetyltransferase] S-acetyldihydrolipoyllysine <=> Acetyl-CoA + Enzyme N6-(dihydrolipoyl)lysine. Acetyl-CoA + Enzyme N6-(dihydrolipoyl)lysine <=> CoA + [Dihydrolipoyllysine-residue acetyltransferase] S-acetyldihydrolipoyllysine (R02569, EC 2.3.1.12). Catalysed by pyruvate dehydrogenase E2 component (dihydrolipoyllysine-residue acetyltransferase): aceF (BWI95_01725), BWI95_11220.
- Alternative to steps 1-3: Pyruvate => Acetyl-CoA. Pyruvate + CoA + NAD+ <=> Acetyl-CoA + CO2 + NADH + H+ (R00209, EC 1.2.1.104). Catalysed by pyruvate dehydrogenase E1 component: BWI95_01730; dihydrolipoyl dehydrogenase: BWI95_01720, BWI95_11225; pyruvate dehydrogenase E2 component (dihydrolipoyllysine-residue acetyltransferase): aceF, BWI95_11220. Alternatively: 2 Reduced ferredoxin + Acetyl-CoA + CO2 + 2 H+ <=> 2 Oxidized ferredoxin + Pyruvate + CoA (R01196, EC 1.2.7.1). Catalysed by pyruvate-ferredoxin/flavodoxin oxidoreductase: BWI95_16895. Alternatively: Pyruvate + CoA + Oxidized flavodoxin <=> Acetyl-CoA + CO2 + Reduced flavodoxin (R10866, EC 1.2.8.1). Catalysed by pyruvate-ferredoxin/flavodoxin oxidoreductase: BWI95_16895.
4) Enzyme N6-(dihydrolipoyl)lysine <=> Enzyme N6-(lipoyl)lysine. Enzyme N6-(dihydrolipoyl)lysine + NAD+ <=> Enzyme N6-(lipoyl)lysine + NADH + H+ (R07618, EC 1.8.1.4). Catalysed by dihydrolipoyl dehydrogenase: BWI95_01720, BWI95_11225.

Further reactions
- alpha-D-Glucose <=> beta-D-Glucose (R01602, EC 5.1.3.3). Catalysed by aldose 1-epimerase: galM (BWI95_12535).
- beta-D-Glucose => beta-D-Glucose 6-phosphate. ATP + beta-D-Glucose <=> ADP + beta-D-Glucose 6-phosphate (R01600, EC 2.7.1.2). Catalysed by glucokinase: BWI95_21685.
- alpha-D-Glucose 6-phosphate <=> beta-D-Glucose 6-phosphate (R02739, EC 5.1.3.15, 5.3.1.9). Catalysed by glucose-6-phosphate 1-epimerase: BWI95_14965; glucose-6-phosphate isomerase: BWI95_04140.
- alpha-D-Glucose 6-phosphate <=> beta-D-Fructose 6-phosphate (R02740, EC 5.3.1.9). Catalysed by glucose-6-phosphate isomerase: BWI95_04140.
- Pyruvate <=> Phosphoenolpyruvate. ATP + Pyruvate + H2O <=> AMP + Phosphoenolpyruvate + Orthophosphate (R00199, EC 2.7.9.2). Catalysed by pyruvate, water dikinase: BWI95_15245.
- Acetate => Acetyl-CoA. ATP + Acetate + CoA <=> AMP + Diphosphate + Acetyl-CoA (R00235, EC 6.2.1.1). Catalysed by acetyl-CoA synthetase: BWI95_03840.
- Acetaldehyde <=> Acetate. Acetaldehyde + NADP+ + H2O <=> Acetate + NADPH + H+ (R00711, EC 1.2.1.-). Catalysed by aldehyde dehydrogenase: BWI95_18160.
- (S)-Lactate <=> Pyruvate. (S)-Lactate + NAD+ <=> Pyruvate + NADH + H+ (R00703, EC 1.1.1.27). Catalysed by L-lactate dehydrogenase: BWI95_15935.
- Ethanol <=> Acetaldehyde. Ethanol + NADP+ <=> Acetaldehyde + NADPH + H+ (R00746, EC 1.1.1.2). Catalysed by alcohol/geraniol dehydrogenase (NADP+): BWI95_02900; alcohol dehydrogenase (NADP+): BWI95_13070.
- Ethanol <=> Acetaldehyde. Ethanol + NAD+ <=> Acetaldehyde + NADH + H+ (R00754, EC 1.1.1.1). Catalysed by S-(hydroxymethyl)glutathione dehydrogenase / alcohol dehydrogenase: BWI95_16795; acetaldehyde dehydrogenase / alcohol dehydrogenase: BWI95_17565; alcohol dehydrogenase, propanol-preferring: BWI95_16185, BWI95_18155; alcohol dehydrogenase: BWI95_01145.
- D-Glucose 1-phosphate => alpha-D-Glucose. D-Glucose 1-phosphate + H2O <=> alpha-D-Glucose + Orthophosphate (R00947, EC 3.1.3.10). Catalysed by glucose-1-phosphatase: BWI95_13850; glucose-1-phosphatase: BWI95_01225.
- D-Glucose 1-phosphate <=> alpha-D-Glucose 6-phosphate (R00959, EC 5.4.2.2). Catalysed by phosphoglucomutase: BWI95_12295.
- D-Glucose => alpha-D-Glucose 6-phosphate. Protein N(pi)-phospho-L-histidine + D-Glucose <=> Protein histidine + alpha-D-Glucose 6-phosphate (R02738, EC 2.7.1.199). Catalysed by sugar PTS system EIIA component: BWI95_21880; glucose PTS system EIICB or EIICBA component: BWI95_14305; maltose/glucose PTS system EIICB component: BWI95_00330, BWI95_15585; glucose PTS system EIICBA or EIICB component: BWI95_11590.
- Salicin => Salicin 6-phosphate. Protein N(pi)-phospho-L-histidine + Salicin <=> Protein histidine + Salicin 6-phosphate (R04394, EC 2.7.1.-). Catalysed by beta-glucoside (arbutin/salicin/cellobiose) PTS system EIICB component: BWI95_05235; sugar PTS system EIIA component: BWI95_21880.
- Salicin 6-phosphate => beta-D-Glucose 6-phosphate. Salicin 6-phosphate + H2O <=> Salicyl alcohol + beta-D-Glucose 6-phosphate (R05134, EC 3.2.1.86). Catalysed by 6-phospho-beta-glucosidase: BWI95_05390; 6-phospho-beta-glucosidase: BWI95_05240, BWI95_05740, BWI95_06120, BWI95_08135, BWI95_11660, BWI95_12770, BWI95_12775, BWI95_12900, BWI95_20525, BWI95_21205.
- Arbutin => Arbutin 6-phosphate. Protein N(pi)-phospho-L-histidine + Arbutin <=> Protein histidine + Arbutin 6-phosphate (R05132, EC 2.7.1.-). Catalysed by beta-glucoside (arbutin/salicin/cellobiose) PTS system EIICB component: BWI95_05235; sugar PTS system EIIA component: BWI95_21880.
- Arbutin 6-phosphate => beta-D-Glucose 6-phosphate. Arbutin 6-phosphate + H2O <=> Hydroquinone + beta-D-Glucose 6-phosphate (R05133, EC 3.2.1.86). Catalysed by 6-phospho-beta-glucosidase: BWI95_05390; 6-phospho-beta-glucosidase: BWI95_05240, BWI95_05740, BWI95_06120, BWI95_08135, BWI95_11660, BWI95_12770, BWI95_12775, BWI95_12900, BWI95_20525, BWI95_21205.

Modules complete in this genome
- Glycolysis, core module involving three-carbon compounds (M00002)
- Gluconeogenesis, oxaloacetate => fructose-6P (M00003)
- Glycolysis (Embden-Meyerhof pathway), glucose => pyruvate (M00001)
- Pyruvate oxidation, pyruvate => acetyl-CoA (M00307)
